# NMBR
Organism: Pan troglodytes

Ligands in cell-cell communication lists:
1. GRP: listed by ConnectomeDB2025; inferred from the human pair; PMID 10545285
2. NMB: listed by ConnectomeDB2025; inferred from the human pair; PMID 10454496, 7838118, 8253343, 8392057